Oxidative phosphorylation in Xanthomonas campestris pv. campestris str. B100

Class: Energy metabolism. Proteins placed by automatic annotation (unreviewed entries).

Member: cytochrome-c oxidase (EC 7.1.1.9). Genes: coxA (XCCB100_4018, B0RXJ9)
  4 Fe(II)-[cytochrome c] + O2 + 8 H(+)(in) = 4 Fe(III)-[cytochrome c] + 2 H2O + 4 H(+)(out) [RHEA:11436]
